Organism: Vreelandella zhuhanensis. Proteins placed by automatic annotation (unreviewed entries).

Sub-pathway: L-serine from 3-phospho-D-glycerate
Step 1 of 3: phosphoglycerate dehydrogenase (EC 1.1.1.95); 2-oxoglutarate reductase (EC 1.1.1.399). Genes: serA (GPM19_07230, A0A7X3GZX9)
  (2R)-3-phosphoglycerate + NAD(+) = 3-phosphooxypyruvate + NADH + H(+) [RHEA:12641]
  (R)-2-hydroxyglutarate + NAD(+) = 2-oxoglutarate + NADH + H(+) [RHEA:49612]
Step 2 of 3: phosphoserine transaminase (EC 2.6.1.52). Genes: serC (GPM19_00410, A0A7X3GXF1)
  O-phospho-L-serine + 2-oxoglutarate = 3-phosphooxypyruvate + L-glutamate [RHEA:14329]
  4-(phosphooxy)-L-threonine + 2-oxoglutarate = (R)-3-hydroxy-2-oxo-4-phosphooxybutanoate + L-glutamate [RHEA:16573]
Step 3 of 3: phosphoserine phosphatase (EC 3.1.3.3). Genes: serB (GPM19_01575, A0A7X3KQ35)
  O-phospho-L-serine + H2O = L-serine + phosphate [RHEA:21208]
  O-phospho-D-serine + H2O = D-serine + phosphate [RHEA:24873]

Pathway: L-serine biosynthesis (amino-acid biosynthesis) in Vreelandella zhuhanensis.
